Organism: Aquicella lusitana. Proteins placed by automatic annotation (unreviewed entries).

Sub-pathway: CoA from (R)-pantothenate
Step 1 of 5: pantothenate kinase (EC 2.7.1.33). Genes: coaX (C8D86_10366, A0A370GX21)
  (R)-pantothenate + ATP = (R)-4'-phosphopantothenate + ADP + H(+) [RHEA:16373]
Step 3 of 5: phosphopantothenoylcysteine decarboxylase (EC 4.1.1.36); phosphopantothenate--cysteine ligase (CTP) (EC 6.3.2.5). Genes: coaBC (C8D86_10970, A0A370GLD1)
  N-[(R)-4-phosphopantothenoyl]-L-cysteine + H(+) = (R)-4'-phosphopantetheine + CO2 [RHEA:16793]
  (R)-4'-phosphopantothenate + L-cysteine + CTP = N-[(R)-4-phosphopantothenoyl]-L-cysteine + CMP + diphosphate + H(+) [RHEA:19397]
Step 4 of 5: pantetheine-phosphate adenylyltransferase (EC 2.7.7.3). Genes: coaD (C8D86_11916, A0A370GCH9)
  (R)-4'-phosphopantetheine + ATP + H(+) = 3'-dephospho-CoA + diphosphate [RHEA:19801]
Step 5 of 5: dephospho-CoA kinase (EC 2.7.1.24). Genes: coaE (C8D86_1175, A0A370GFA0)
  3'-dephospho-CoA + ATP = ADP + CoA + H(+) [RHEA:18245]

Pathway: coenzyme A biosynthesis (cofactor biosynthesis) in Aquicella lusitana.
